Proline degradation in Litorilituus sediminis JCM 17549

Genome GCF_004295665.1 (Gammaproteobacteria); 2 of 2 orthologous groups present.

- AdhE, Succinate-semialdehyde dehydrogenase (COG1012; EC 1.2.1.16): EMK97_RS05250 (WP_130604384.1, 500 aa), EMK97_RS07580 (WP_246028906.1, 515 aa), EMK97_RS08875 (WP_130604435.1, 488 aa), EMK97_RS14035 (WP_130603214.1, 487 aa), EMK97_RS17990 (WP_130604153.1, 482 aa), EMK97_RS18940 (WP_130604317.1, 506 aa)
- PutA, Proline dehydrogenase (COG0506; EC 1.5.5.2): EMK97_RS14945 (WP_130603539.1, 1273 aa)
